Organism: Olea europaea
Source: MapMan bin assignment (PLAZA 5.0)

Genes assigned to this bin (1):
- Oeu014509.1

MapMan bin: Protein biosynthesis > ribosome biogenesis > large ribosomal subunit (LSU) > LSU processome > pre-60S ribosomal subunit nuclear assembly > assembly factor (RPF1)
Identifier: 17.1.2.2.1.4
Parent bin: Protein biosynthesis > ribosome biogenesis > large ribosomal subunit (LSU) > LSU processome > pre-60S ribosomal subunit nuclear assembly
